Threonine and Lysine Metabolism in Derxia gummosa DSM 723
Subsystem of EMBL GEMs Derxia gummosa DSM 723, a genome-scale metabolic model of Derxia gummosa DSM 723. It holds 13 reactions and 13 genes.
The model file names no subsystems; reactions are grouped by the subsystem or pathway that their identifiers have in BiGG, VMH, KEGG or MetaCyc, so a group may be only a fragment of its pathway.

1. Aspartate-semialdehyde dehydrogenase, EC 1.2.1.11
   L-Aspartate 4-semialdehyde + Nicotinamide adenine dinucleotide phosphate + Phosphate <-> 4-Phospho-L-aspartate + H+ + Nicotinamide adenine dinucleotide phosphate - reduced  (cytosol)
   Genes: WP_028312661.1

2. Aspartate kinase, EC 2.7.2.4
   L-Aspartate + ATP <-> 4-Phospho-L-aspartate + ADP  (cytosol)
   Genes: WP_028312931.1

3. L-allo-threonine dehydrogenase, EC 1.1.1.381
   L-Allo-threonine + Nicotinamide adenine dinucleotide phosphate <-> L-2-Amino-3-oxobutanoate + H+ + Nicotinamide adenine dinucleotide phosphate - reduced  (cytosol)
   Genes: WP_028310449.1 or WP_028310905.1

4. Dihydrodipicolinate synthase
   L-Aspartate 4-semialdehyde + Pyruvate -> 2,3-Dihydrodipicolinate + H+ + 2 H2O  (cytosol)
   Genes: WP_028311403.1

5. Dihydrodipicolinate reductase (NADPH), EC 1.3.1.26
   2,3-Dihydrodipicolinate + H+ + Nicotinamide adenine dinucleotide phosphate - reduced -> Nicotinamide adenine dinucleotide phosphate + 2,3,4,5-Tetrahydrodipicolinate  (cytosol)
   Genes: WP_034410329.1

6. Tetrahydrodipicolinate succinylase, EC 2.3.1.117
   H2O + Succinyl-CoA + 2,3,4,5-Tetrahydrodipicolinate -> Coenzyme A + N-Succinyl-2-L-amino-6-oxoheptanedioate  (cytosol)
   Genes: WP_028311332.1

7. Succinyldiaminopimelate transaminase, EC 2.6.1.17
   2-Oxoglutarate + N-Succinyl-LL-2,6-diaminoheptanedioate <-> L-Glutamate + N-Succinyl-2-L-amino-6-oxoheptanedioate  (cytosol)

8. Homoserine kinase, EC 2.7.1.39
   ATP + L-Homoserine -> ADP + H+ + O-Phospho-L-homoserine  (cytosol)
   Genes: WP_028310466.1

9. Threonine synthase, EC 4.2.3.1
   H2O + O-Phospho-L-homoserine -> Phosphate + L-Threonine  (cytosol)
   Genes: WP_028311180.1

10. Succinyl-diaminopimelate desuccinylase, EC 3.5.1.18
   H2O + N-Succinyl-LL-2,6-diaminoheptanedioate -> LL-2,6-Diaminoheptanedioate + Succinate  (cytosol)
   Genes: WP_028311329.1

11. Diaminopimelate epimerase, EC 5.1.1.7
   LL-2,6-Diaminoheptanedioate <-> Meso-2,6-Diaminoheptanedioate  (cytosol)
   Genes: WP_028312429.1

12. Diaminopimelate decarboxylase, EC 4.1.1.20
   Meso-2,6-Diaminoheptanedioate + H+ -> CO2 + L-Lysine  (cytosol)
   Genes: WP_028309922.1

13. Lysine decarboxylase, EC 4.1.1.18
   H+ + L-Lysine -> 1,5-Diaminopentane + CO2  (cytosol)
   Genes: WP_028310072.1

Genes: WP_028312661.1, WP_028312931.1, WP_028310449.1, WP_028310905.1, WP_028309922.1, WP_028312429.1, WP_034410329.1, WP_028311403.1, WP_028310466.1, WP_028310072.1, WP_028311329.1, WP_028311332.1, WP_028311180.1